Organism: Spirodela polyrhiza
Source: MapMan bin assignment (MapMan store resource 545)

Genes assigned to this bin (1):
- spipo4g0033900

MapMan bin: DNA damage response > homologous recombination repair (HR) > Smc5-Smc6 complex > NSE2-SMC5-SMC6 subcomplex > component SMC5
Identifier: 14.3.4.1.1
Parent bin: DNA damage response > homologous recombination repair (HR) > Smc5-Smc6 complex > NSE2-SMC5-SMC6 subcomplex
